A KEGG organism pathway
Organism: Conexibacter woesei (Prokaryotes > Bacteria > Actinomycetota > Conexibacter)
The steps and any description are KEGG's general ones. This genome's genes are matched to them by orthology.

Reactions:
  Amylose <=> Starch (R02110, EC 2.4.1.18). Catalysed by 1,4-alpha-glucan branching enzyme: Cwoe_4653.
  UDP-glucose => Amylose. UDP-glucose + Amylose <=> UDP + Amylose (R00292, EC 2.4.1.11). Catalysed by glycogen synthase: Cwoe_4652, Cwoe_1816, Cwoe_5459.
  D-Glucose 1-phosphate => CDP-glucose. CTP + D-Glucose 1-phosphate <=> Diphosphate + CDP-glucose (R00956, EC 2.7.7.33). Catalysed by glucose-1-phosphate cytidylyltransferase: Cwoe_3175.
  D-Glucose => D-Glucose 6-phosphate. ATP + D-Glucose <=> ADP + D-Glucose 6-phosphate (R00299, EC 2.7.1.2). Catalysed by glucokinase: Cwoe_3307, Cwoe_5641, Cwoe_5264.
  D-Glucose + ADP-glucose => alpha,alpha-Trehalose. ADP-glucose + D-Glucose <=> alpha,alpha-Trehalose + ADP (R08946, EC 2.4.1.245). Catalysed by trehalose synthase: Cwoe_5908.
  alpha,alpha-Trehalose => D-Glucose. alpha,alpha-Trehalose + H2O <=> 2 D-Glucose (R00010, EC 3.2.1.28). Catalysed by alpha,alpha-trehalase: Cwoe_1555, Cwoe_0304, Cwoe_0874.
  D-Glucose + UDP-glucose => alpha,alpha-Trehalose. UDP-glucose + D-Glucose <=> alpha,alpha-Trehalose + UDP (R11306, EC 2.4.1.245). Catalysed by trehalose synthase: Cwoe_5908.
  alpha,alpha-Trehalose => D-Glucose + beta-D-Glucose 1-phosphate. alpha,alpha-Trehalose + Orthophosphate <=> D-Glucose + beta-D-Glucose 1-phosphate (R02727, EC 2.4.1.64). Catalysed by alpha,alpha-trehalose phosphorylase: Cwoe_2513.
  D-Glucose 6-phosphate <=> D-Fructose 6-phosphate (R00771, EC 5.3.1.9). Catalysed by transaldolase / glucose-6-phosphate isomerase: Cwoe_4691; glucose/mannose-6-phosphate isomerase: Cwoe_4612.
  UDP-glucose + D-Glucose 6-phosphate => alpha,alpha'-Trehalose 6-phosphate. UDP-glucose + alpha-D-Glucose 6-phosphate <=> UDP + alpha,alpha'-Trehalose 6-phosphate (R02737, EC 2.4.1.15). Catalysed by trehalose 6-phosphate synthase: Cwoe_5909.
  alpha,alpha'-Trehalose 6-phosphate => alpha,alpha-Trehalose. alpha,alpha'-Trehalose 6-phosphate + H2O <=> alpha,alpha-Trehalose + Orthophosphate (R02778, EC 3.1.3.12). Catalysed by trehalose 6-phosphate phosphatase: Cwoe_5832.
  Cellobiose => D-Glucose. Cellobiose + H2O <=> 2 D-Glucose (R00306, EC 3.2.1.21). Catalysed by beta-glucosidase: Cwoe_5411; beta-glucosidase: Cwoe_4282.
  6-Phospho-beta-D-glucosyl-(1,4)-D-glucose => D-Glucose 6-phosphate + D-Glucose. 6-Phospho-beta-D-glucosyl-(1,4)-D-glucose + H2O <=> D-Glucose + D-Glucose 6-phosphate (R00839, EC 3.2.1.86). Catalysed by 6-phospho-beta-glucosidase: Cwoe_5443.
  Cellulose => Cellodextrin. Cellulose + H2O <=> Cellulose + Cellodextrin (R11307, EC 3.2.1.4). Catalysed by endoglucanase: Cwoe_3078, Cwoe_0159, Cwoe_3077.
  Cellodextrin => Cellobiose + D-Glucose. Cellodextrin + (n-2) H2O <=> (n-2) D-Glucose + Cellobiose (R02887, EC 3.2.1.21). Catalysed by beta-glucosidase: Cwoe_5411; beta-glucosidase: Cwoe_4282.
  Cellodextrin <=> Cellobiose (R11308, EC 3.2.1.4). Catalysed by endoglucanase: Cwoe_3078, Cwoe_0159, Cwoe_3077.
  D-Fructose => D-Fructose 6-phosphate. ATP + D-Fructose <=> ADP + D-Fructose 6-phosphate (R00760, EC 2.7.1.4). Catalysed by fructokinase: Cwoe_0796.
  beta-D-Glucoside => D-Glucose. beta-D-Glucoside + H2O <=> D-Glucose + ROH (R03527, EC 3.2.1.21). Catalysed by beta-glucosidase: Cwoe_5411; beta-glucosidase: Cwoe_4282.

Name of this pathway: Starch and sucrose metabolism - Conexibacter woesei
KEGG pathway cwo00500
Class: Metabolism > Carbohydrate metabolism
